Purine nucleoside salvage in Methylobrevis pamukkalensis

Class: Purine metabolism. Proteins placed by automatic annotation (unreviewed entries).

Other members. Genes: xapA (A6302_01766, A0A1E3H3N4)
